Organism: Eucalyptus grandis
Source: MapMan bin assignment (PLAZA 5.0)

Genes assigned to this bin (1):
- LOC104424286 (phospholipid scramblase family protein C343.06c)

MapMan bin: Lipid metabolism > lipid trafficking > endoplasmic reticulum-plastid lipid transfer > phospholipid transverse translocation > phospholipid scramblase
Identifier: 5.8.2.1.2
Parent bin: Lipid metabolism > lipid trafficking > endoplasmic reticulum-plastid lipid transfer > phospholipid transverse translocation
